Organism: Emergencia timonensis CE91-St48, genome GCF_022845775.1 (Clostridia); 8 of 12 orthologous groups of one pathway present.

- AtpA, FoF1-type ATP synthase, alpha subunit (COG0056; EC 7.1.2.2): MWM00_RS19930 (WP_067533505.1, 504 aa)
  ATP + H2O + 4 H(+)(in) = ADP + phosphate + 5 H(+)(out)
- AtpD, FoF1-type ATP synthase, beta subunit (COG0055; EC 7.1.2.2): MWM00_RS19920 (WP_067533499.1, 467 aa)
  ATP + H2O + 4 H(+)(in) = ADP + phosphate + 5 H(+)(out)
- AtpG, FoF1-type ATP synthase, gamma subunit (COG0224; EC 7.1.2.2): MWM00_RS19925 (WP_067533502.1, 290 aa)
  ATP + H2O + 4 H(+)(in) = ADP + phosphate + 5 H(+)(out)
- AtpH, FoF1-type ATP synthase, delta subunit (COG0712; EC 7.1.2.2): MWM00_RS19935 (WP_067533507.1, 178 aa)
  ATP + H2O + 4 H(+)(in) = ADP + phosphate + 5 H(+)(out)
- AtpC, FoF1-type ATP synthase, epsilon subunit (COG0355; EC 7.1.2.2): MWM00_RS19915 (WP_118335582.1, 94 aa)
  ATP + H2O + 4 H(+)(in) = ADP + phosphate + 5 H(+)(out)
- AtpB, FoF1-type ATP synthase, membrane subunit a (COG0356; EC 7.1.2.2): MWM00_RS19950 (WP_067533513.1, 245 aa)
  ATP + H2O + 4 H(+)(in) = ADP + phosphate + 5 H(+)(out)
- AtpF, FoF1-type ATP synthase, membrane subunit b or b' (COG0711; EC 7.1.2.2): MWM00_RS19940 (WP_067533509.1, 169 aa)
  ATP + H2O + 4 H(+)(in) = ADP + phosphate + 5 H(+)(out)
- AtpE, FoF1-type ATP synthase, membrane subunit c/Archaeal/vacuolar-type H+-ATPase, subunit K (COG0636; EC 7.1.2.2): MWM00_RS19945 (WP_067533511.1, 73 aa)
  ATP + H2O + 4 H(+)(in) = ADP + phosphate + 5 H(+)(out)
Not found in this genome: AtpI (COG3312), AtpZ (COG5336), Atp1 (COG5756), AtpR (COG5757)

Pathway or system: FoF1-type ATP synthase.
